Betaine biosynthesis via choline pathway in Guptibacillus hwajinpoensis

Class: Amine and polyamine biosynthesis. Proteins placed by automatic annotation (unreviewed entries).

Sub-pathway: betaine from betaine aldehyde
Step 1 of 1: betaine-aldehyde dehydrogenase (EC 1.2.1.8); choline dehydrogenase (EC 1.1.99.1). Genes: betA (AB986_15320, A0A0J6CYW6)
  betaine aldehyde + NAD(+) + H2O = glycine betaine + NADH + 2 H(+) [RHEA:15305]
  choline + A = betaine aldehyde + AH2 [RHEA:17433]
